DUMP biosynthesis in Leptospira fletcheri

Class: Pyrimidine metabolism. Proteins placed by automatic annotation (unreviewed entries).

Sub-pathway: dUMP from dCTP (dUTP route)
Step 2 of 2: dUTP diphosphatase (EC 3.6.1.23). Genes: dut (EHO60_11800, A0A4R9GFT2)
  dUTP + H2O = dUMP + diphosphate + H(+) [RHEA:10248]
